Organism: Salix purpurea
Source: PlantRegMap
Method: promoter scan with the factor's binding motif, no further support

Genes with the motif in their promoter (564):
SapurV1A.0140s0280 SapurV1A.3078s0010 SapurV1A.0777s0030 SapurV1A.1360s0010 SapurV1A.0227s0050 SapurV1A.0691s0030 SapurV1A.0984s0080 SapurV1A.0235s0030 SapurV1A.0295s0230 SapurV1A.0540s0130 SapurV1A.1012s0100 SapurV1A.0157s0070 SapurV1A.1230s0030 SapurV1A.1026s0030 SapurV1A.0075s0230 SapurV1A.0112s0260 SapurV1A.0690s0160 SapurV1A.1422s0020 SapurV1A.0387s0200 SapurV1A.0072s0550 SapurV1A.4457s0010 SapurV1A.0113s0220 SapurV1A.1148s0060 SapurV1A.0670s0050 SapurV1A.4158s0010
SapurV1A.1031s0040 SapurV1A.2759s0010 SapurV1A.0131s0310 SapurV1A.2319s0020 SapurV1A.0843s0100 SapurV1A.0402s0020 SapurV1A.0334s0030 SapurV1A.0005s0950 SapurV1A.0583s0010 SapurV1A.2096s0020 SapurV1A.0271s0300 SapurV1A.0490s0090 SapurV1A.0007s0960 SapurV1A.0612s0150 SapurV1A.0717s0040 SapurV1A.0381s0180 SapurV1A.0110s0100 SapurV1A.0105s0410 SapurV1A.2232s0020 SapurV1A.1257s0080 SapurV1A.0521s0060 SapurV1A.0756s0030 SapurV1A.0243s0090 SapurV1A.0081s0350 SapurV1A.0060s0350
SapurV1A.0337s0080 SapurV1A.1572s0010 SapurV1A.2947s0040 SapurV1A.0006s0790 SapurV1A.4093s0010 SapurV1A.0206s0400 SapurV1A.0187s0320 SapurV1A.0177s0230 SapurV1A.0622s0120 SapurV1A.1654s0010 SapurV1A.0058s0200 SapurV1A.1344s0050 SapurV1A.0062s0120 SapurV1A.0118s0240 SapurV1A.0313s0130 SapurV1A.1891s0010 SapurV1A.2555s0010 SapurV1A.0042s0670 SapurV1A.1844s0010 SapurV1A.0373s0130 SapurV1A.1505s0060 SapurV1A.0372s0060 SapurV1A.0595s0090 SapurV1A.0388s0170 SapurV1A.1657s0060
SapurV1A.0672s0130 SapurV1A.0004s0650 SapurV1A.1588s0030 SapurV1A.0498s0090 SapurV1A.0596s0120 SapurV1A.4605s0010 SapurV1A.0171s0390 SapurV1A.0148s0090 SapurV1A.2787s0010 SapurV1A.0514s0160 SapurV1A.0032s0130 SapurV1A.1759s0040 SapurV1A.0221s0040 SapurV1A.0048s0640 SapurV1A.0094s0340 SapurV1A.0587s0110 SapurV1A.3860s0010 SapurV1A.0332s0210 SapurV1A.0054s0200 SapurV1A.3302s0010 SapurV1A.0214s0410 SapurV1A.0059s0480 SapurV1A.2097s0030 SapurV1A.0484s0140 SapurV1A.0180s0160
SapurV1A.0345s0240 SapurV1A.0089s0280 SapurV1A.2285s0020 SapurV1A.0081s0590 SapurV1A.0574s0060 SapurV1A.0706s0050 SapurV1A.0104s0180 SapurV1A.0667s0220 SapurV1A.0071s0160 SapurV1A.0182s0220 SapurV1A.0206s0180 SapurV1A.0535s0090 SapurV1A.0261s0050 SapurV1A.1086s0060 SapurV1A.0179s0310 SapurV1A.0409s0090 SapurV1A.0068s0820 SapurV1A.0004s0520 SapurV1A.0018s0130 SapurV1A.0761s0190 SapurV1A.0181s0140 SapurV1A.0121s0140 SapurV1A.0490s0110 SapurV1A.0382s0290 SapurV1A.0059s0650
SapurV1A.2447s0020 SapurV1A.0140s0120 SapurV1A.0132s0140 SapurV1A.0001s0060 SapurV1A.0295s0460 SapurV1A.0046s0140 SapurV1A.0393s0240 SapurV1A.0495s0140 SapurV1A.1349s0140 SapurV1A.0248s0260 SapurV1A.0304s0060 SapurV1A.0012s0740 SapurV1A.0706s0120 SapurV1A.6297s0010 SapurV1A.0079s0560 SapurV1A.0090s0270 SapurV1A.0089s0720 SapurV1A.0977s0060 SapurV1A.1897s0020 SapurV1A.2589s0020 SapurV1A.2247s0010 SapurV1A.1560s0050 SapurV1A.1010s0040 SapurV1A.3947s0010 SapurV1A.2953s0020
SapurV1A.0043s0690 SapurV1A.0186s0410 SapurV1A.2838s0020 SapurV1A.2292s0030 SapurV1A.1597s0060 SapurV1A.0325s0080 SapurV1A.1457s0010 SapurV1A.0976s0010 SapurV1A.0058s0100 SapurV1A.0783s0120 SapurV1A.0958s0080 SapurV1A.0836s0110 SapurV1A.0377s0200 SapurV1A.0017s0850 SapurV1A.1243s0070 SapurV1A.3166s0010 SapurV1A.0205s0320 SapurV1A.1156s0040 SapurV1A.1503s0010 SapurV1A.1180s0020 SapurV1A.0299s0040 SapurV1A.0176s0260 SapurV1A.0209s0210 SapurV1A.0735s0160 SapurV1A.5312s0010
SapurV1A.0432s0110 SapurV1A.0413s0100 SapurV1A.0233s0430 SapurV1A.1651s0040 SapurV1A.1196s0090 SapurV1A.2493s0030 SapurV1A.2349s0040 SapurV1A.3002s0020 SapurV1A.0007s0560 SapurV1A.1150s0050 SapurV1A.0130s0500 SapurV1A.0704s0060 SapurV1A.0393s0120 SapurV1A.0229s0260 SapurV1A.0989s0120 SapurV1A.1342s0110 SapurV1A.1797s0050 SapurV1A.0682s0070 SapurV1A.1549s0040 SapurV1A.0151s0130 SapurV1A.0714s0070 SapurV1A.0754s0060 SapurV1A.2250s0030 SapurV1A.0550s0090 SapurV1A.0338s0010
SapurV1A.0357s0010 SapurV1A.1055s0140 SapurV1A.0007s1230 SapurV1A.0188s0530 SapurV1A.2264s0040 SapurV1A.0984s0120 SapurV1A.4577s0010 SapurV1A.0316s0020 SapurV1A.0209s0220 SapurV1A.1018s0110 SapurV1A.0894s0080 SapurV1A.0013s1030 SapurV1A.0823s0210 SapurV1A.0918s0120 SapurV1A.0412s0130 SapurV1A.0352s0220 SapurV1A.0457s0120 SapurV1A.3551s0040 SapurV1A.0300s0030 SapurV1A.2935s0010 SapurV1A.0016s0290 SapurV1A.0228s0210 SapurV1A.0442s0300 SapurV1A.1935s0020 SapurV1A.0532s0010
SapurV1A.0629s0150 SapurV1A.0559s0210 SapurV1A.0703s0040 SapurV1A.0043s0280 SapurV1A.1549s0080 SapurV1A.0089s0290 SapurV1A.0699s0070 SapurV1A.0167s0120 SapurV1A.1324s0020 SapurV1A.0751s0120 SapurV1A.0543s0160 SapurV1A.0550s0100 SapurV1A.0248s0090 SapurV1A.0020s0150 SapurV1A.0302s0080 SapurV1A.0683s0010 SapurV1A.0233s0340 SapurV1A.0095s0140 SapurV1A.3454s0010 SapurV1A.0022s0240 SapurV1A.0490s0120 SapurV1A.1547s0030 SapurV1A.0823s0200 SapurV1A.1186s0100 SapurV1A.0888s0010
SapurV1A.0209s0030 SapurV1A.0063s0140 SapurV1A.0457s0160 SapurV1A.0160s0240 SapurV1A.1450s0090 SapurV1A.3632s0010 SapurV1A.2338s0020 SapurV1A.0580s0210 SapurV1A.0427s0170 SapurV1A.1185s0120 SapurV1A.2493s0020 SapurV1A.0424s0090 SapurV1A.4565s0010 SapurV1A.1596s0010 SapurV1A.4467s0010 SapurV1A.0020s0690 SapurV1A.0061s0310 SapurV1A.0402s0150 SapurV1A.0958s0040 SapurV1A.0003s0500 SapurV1A.0657s0170 SapurV1A.1838s0010 SapurV1A.0769s0030 SapurV1A.0176s0300 SapurV1A.0670s0140
SapurV1A.1245s0010 SapurV1A.0428s0080 SapurV1A.0615s0140 SapurV1A.0879s0090 SapurV1A.0153s0270 SapurV1A.1044s0070 SapurV1A.0025s0300 SapurV1A.0470s0060 SapurV1A.0097s0040 SapurV1A.0429s0150 SapurV1A.0423s0150 SapurV1A.0237s0440 SapurV1A.0024s0290 SapurV1A.1693s0010 SapurV1A.1511s0010 SapurV1A.3721s0030 SapurV1A.0019s0640 SapurV1A.0281s0040 SapurV1A.0052s0230 SapurV1A.0287s0180 SapurV1A.0532s0020 SapurV1A.0597s0030 SapurV1A.4144s0010 SapurV1A.0314s0140 SapurV1A.0053s0410
SapurV1A.3815s0030 SapurV1A.0581s0010 SapurV1A.1002s0010 SapurV1A.0009s0440 SapurV1A.0866s0110 SapurV1A.0368s0120 SapurV1A.0043s0270 SapurV1A.0347s0090 SapurV1A.0308s0160 SapurV1A.0118s0440 SapurV1A.0024s0200 SapurV1A.0086s0050 SapurV1A.1098s0120 SapurV1A.3600s0010 SapurV1A.0637s0100 SapurV1A.0382s0150 SapurV1A.0408s0080 SapurV1A.0893s0050 SapurV1A.0282s0250 SapurV1A.0237s0230 SapurV1A.0323s0200 SapurV1A.0463s0100 SapurV1A.2756s0040 SapurV1A.0094s0410 SapurV1A.0097s0250
SapurV1A.1596s0060 SapurV1A.0094s0080 SapurV1A.0124s0060 SapurV1A.0097s0210 SapurV1A.1544s0050 SapurV1A.0079s0420 SapurV1A.0025s0210 SapurV1A.0212s0170 SapurV1A.1353s0020 SapurV1A.0270s0050 SapurV1A.0295s0250 SapurV1A.0004s0310 SapurV1A.0092s0130 SapurV1A.1541s0030 SapurV1A.0336s0030 SapurV1A.1464s0050 SapurV1A.0047s0060 SapurV1A.0124s0470 SapurV1A.0674s0010 SapurV1A.0005s0660 SapurV1A.0039s0250 SapurV1A.0788s0200 SapurV1A.0233s0170 SapurV1A.0543s0260 SapurV1A.1920s0020
SapurV1A.1327s0070 SapurV1A.0006s1070 SapurV1A.0052s0050 SapurV1A.0129s0330 SapurV1A.0015s0450 SapurV1A.1523s0020 SapurV1A.0051s0530 SapurV1A.0084s0090 SapurV1A.0604s0070 SapurV1A.0708s0260 SapurV1A.1342s0010 SapurV1A.0059s0090 SapurV1A.0022s0460 SapurV1A.0384s0090 SapurV1A.0552s0010 SapurV1A.0186s0110 SapurV1A.1378s0040 SapurV1A.1532s0030 SapurV1A.0111s0040 SapurV1A.0029s0620 SapurV1A.1074s0010 SapurV1A.2412s0040 SapurV1A.1072s0020 SapurV1A.0919s0120 SapurV1A.1459s0010
SapurV1A.0053s0740 SapurV1A.0867s0100 SapurV1A.0158s0440 SapurV1A.0285s0270 SapurV1A.0332s0130 SapurV1A.0172s0180 SapurV1A.0059s0180 SapurV1A.0034s0740 SapurV1A.0199s0350 SapurV1A.2678s0020 SapurV1A.0231s0070 SapurV1A.0709s0180 SapurV1A.0141s0270 SapurV1A.0381s0050 SapurV1A.0480s0050 SapurV1A.0413s0120 SapurV1A.2578s0010 SapurV1A.2337s0010 SapurV1A.0032s0060 SapurV1A.0471s0050 SapurV1A.2825s0030 SapurV1A.0961s0090 SapurV1A.0241s0250 SapurV1A.0159s0330 SapurV1A.0783s0110
SapurV1A.1391s0080 SapurV1A.1310s0010 SapurV1A.0484s0150 SapurV1A.1511s0020 SapurV1A.1640s0140 SapurV1A.2319s0030 SapurV1A.0056s0270 SapurV1A.3267s0010 SapurV1A.0587s0020 SapurV1A.0147s0020 SapurV1A.0021s0660 SapurV1A.2073s0010 SapurV1A.1125s0080 SapurV1A.0058s0250 SapurV1A.1026s0110 SapurV1A.5761s0010 SapurV1A.0378s0240 SapurV1A.0023s0220 SapurV1A.0364s0210 SapurV1A.0339s0070 SapurV1A.1355s0070 SapurV1A.0471s0020 SapurV1A.0020s0410 SapurV1A.1707s0020 SapurV1A.0277s0260
SapurV1A.0158s0330 SapurV1A.0089s0490 SapurV1A.1134s0060 SapurV1A.0233s0350 SapurV1A.0378s0140 SapurV1A.0019s0750 SapurV1A.1631s0020 SapurV1A.0141s0300 SapurV1A.0423s0040 SapurV1A.0325s0180 SapurV1A.0378s0130 SapurV1A.0855s0030 SapurV1A.0474s0050 SapurV1A.4898s0010 SapurV1A.0550s0070 SapurV1A.0950s0010 SapurV1A.2688s0010 SapurV1A.0016s0930 SapurV1A.0439s0070 SapurV1A.0666s0040 SapurV1A.0897s0050 SapurV1A.1655s0010 SapurV1A.1615s0040 SapurV1A.0093s0200 SapurV1A.0056s0190
SapurV1A.0161s0290 SapurV1A.0139s0300 SapurV1A.0149s0190 SapurV1A.0014s1190 SapurV1A.0168s0040 SapurV1A.3539s0010 SapurV1A.0394s0220 SapurV1A.1202s0090 SapurV1A.0102s0170 SapurV1A.0051s0500 SapurV1A.1615s0070 SapurV1A.0157s0030 SapurV1A.0846s0100 SapurV1A.0449s0210 SapurV1A.0036s0640 SapurV1A.0672s0070 SapurV1A.1601s0030 SapurV1A.0840s0070 SapurV1A.0009s0310 SapurV1A.0059s0300 SapurV1A.0861s0120 SapurV1A.0058s0010 SapurV1A.0097s0160 SapurV1A.1145s0030 SapurV1A.0036s1090
SapurV1A.1278s0060 SapurV1A.0198s0410 SapurV1A.0053s0020 SapurV1A.0352s0060 SapurV1A.3505s0010 SapurV1A.0825s0180 SapurV1A.0013s0900 SapurV1A.0271s0170 SapurV1A.1947s0020 SapurV1A.0947s0060 SapurV1A.0025s0230 SapurV1A.1699s0020 SapurV1A.1164s0060 SapurV1A.0371s0080 SapurV1A.3871s0010 SapurV1A.1200s0040 SapurV1A.0196s0170 SapurV1A.0213s0320 SapurV1A.0283s0280 SapurV1A.0655s0120 SapurV1A.0598s0030 SapurV1A.1292s0010 SapurV1A.0277s0280 SapurV1A.0009s0160 SapurV1A.0052s0680
SapurV1A.0845s0160 SapurV1A.2643s0020 SapurV1A.0161s0110 SapurV1A.1562s0060 SapurV1A.0060s0470 SapurV1A.0550s0270 SapurV1A.0068s0460 SapurV1A.0088s0050 SapurV1A.0439s0280 SapurV1A.0359s0120 SapurV1A.0143s0070 SapurV1A.0488s0160 SapurV1A.0571s0100 SapurV1A.0071s0620 SapurV1A.0760s0060 SapurV1A.1351s0070 SapurV1A.1253s0020 SapurV1A.0483s0050 SapurV1A.0136s0240 SapurV1A.0608s0080 SapurV1A.3357s0040 SapurV1A.2885s0020 SapurV1A.0036s0510 SapurV1A.1468s0020 SapurV1A.0502s0080
SapurV1A.0084s0400 SapurV1A.0086s0710 SapurV1A.0955s0050 SapurV1A.0031s0140 SapurV1A.0729s0130 SapurV1A.2767s0010 SapurV1A.0511s0230 SapurV1A.0123s0470 SapurV1A.0170s0060 SapurV1A.1069s0020 SapurV1A.0123s0180 SapurV1A.2236s0010 SapurV1A.1268s0010 SapurV1A.0059s0170 SapurV1A.0252s0400 SapurV1A.0122s0100 SapurV1A.0344s0100 SapurV1A.0179s0120 SapurV1A.3148s0010 SapurV1A.1741s0030 SapurV1A.0604s0280 SapurV1A.1540s0040 SapurV1A.0020s0280 SapurV1A.0090s0560 SapurV1A.0006s1120
SapurV1A.0457s0010 SapurV1A.0456s0020 SapurV1A.1294s0030 SapurV1A.0457s0050 SapurV1A.1349s0060 SapurV1A.2643s0010 SapurV1A.0051s0580 SapurV1A.0395s0190 SapurV1A.0645s0080 SapurV1A.1230s0010 SapurV1A.0698s0020 SapurV1A.1888s0040 SapurV1A.0426s0040 SapurV1A.0377s0050

Regulon: SapurV1A.0338s0300 targets
